One subsystem of EMBL GEMs Comamonas badia DSM 17552, a genome-scale metabolic model of Comamonas badia DSM 17552: 17 reactions and 7 genes.
The model file names no subsystems; reactions are grouped by the subsystem or pathway that their identifiers have in BiGG, VMH, KEGG or MetaCyc, so a group may be only a fragment of its pathway.

1. Catechol 2 3 dioxygenase, EC 1.13.11.2
   O2 + Catechol => 2-Hydroxymuconate semialdehyde  (cytosol)
   Genes: WP_024538555.1

2. 2 Hydroxymuconate semialdehyde, EC 1.2.1.85
   H2O + Nicotinamide adenine dinucleotide + 2-Hydroxymuconate semialdehyde => 3 H+ + Nicotinamide adenine dinucleotide - reduced + 2-Hydroxymuconate  (cytosol)
   Genes: WP_024538553.1

3. 4 oxalocrotonate tautomerase, EC 5.3.2.6
   2-Hydroxymuconate <=> 4-oxalocrotonate  (cytosol)

4. 4 oxalocrotonate decarboxylase
   H+ + 4-oxalocrotonate => CO2 + 2-Oxopent-4-enoate  (cytosol)

5. 2 hydroxymuconic semi aldehyde, EC 3.7.1.9
   H2O + 2-Hydroxymuconate semialdehyde => Formate + 2 H+ + 2-Oxopent-4-enoate  (cytosol)
   Genes: WP_024538552.1

6. Toluene monooxygenase  pWW0, EC 1.14.13.-
   H+ + Nicotinamide adenine dinucleotide - reduced + O2 + P-methyltoluene => H2O + Nicotinamide adenine dinucleotide + 4-methylbenzyl alcohol  (cytosol)

7. Benzyl alcohol dehydrogenase, EC 1.1.1.90
   Nicotinamide adenine dinucleotide + 4-methylbenzyl alcohol => H+ + Nicotinamide adenine dinucleotide - reduced + P-methylbenzaldehyde  (cytosol)

8. Benzaldehyde dehydrogenase, EC 1.2.1.28, 1.2.1.3, 1.2.1.7
   H2O + Nicotinamide adenine dinucleotide + P-methylbenzaldehyde => 2 H+ + Nicotinamide adenine dinucleotide - reduced + P-toluate  (cytosol)

9. Benzoate 1 2 dioxygenase, EC 1.14.12.-
   H+ + Nicotinamide adenine dinucleotide - reduced + O2 + P-toluate => Nicotinamide adenine dinucleotide + Cis-1,2-Dihydroxy-4-methylcyclohexa-3,5-diene-1-carboxylate  (cytosol)
   Genes: WP_024539074.1 and WP_024539212.1

10. 1 2 dihydrodihydroxybenzoate dehydrogenase, EC 1.3.1.67
   Nicotinamide adenine dinucleotide + Cis-1,2-Dihydroxy-4-methylcyclohexa-3,5-diene-1-carboxylate => CO2 + Nicotinamide adenine dinucleotide - reduced + 4-Methylcatechol  (cytosol)

11. Catechol 2 3 dioxygenase, EC 1.13.11.2
   O2 + 4-Methylcatechol => H+ + 2-Hydroxy-5-methyl-cis,cis-muconic semialdehyde  (cytosol)
   Genes: WP_024538555.1

12. 2 Hydroxymuconate semialdehyde, EC 1.2.1.85
   H2O + Nicotinamide adenine dinucleotide + 2-Hydroxy-5-methyl-cis,cis-muconic semialdehyde => 2 H+ + Nicotinamide adenine dinucleotide - reduced + 2-Hydroxy-5-methyl-cis,cis-muconate  (cytosol)
   Genes: WP_024538553.1

13. 4 oxalocrotonate tautomerase  pXylene, EC 5.3.2.6
   2-Hydroxy-5-methyl-cis,cis-muconate <=> 2-oxo-5-methyl-cis-muconate  (cytosol)

14. 4 oxalocrotonate decarboxylase p xylene, EC 4.1.1.77
   H+ + 2-oxo-5-methyl-cis-muconate => CO2 + 2-Hydroxy-cis-hex-2,4-dienoate  (cytosol)

15. 2 oxopent 4 enoate hydratase p xylene, EC 4.2.1.132
   H2O + 2-Hydroxy-cis-hex-2,4-dienoate => 4-Hydroxy-2-oxohexanoic acid  (cytosol)
   Genes: WP_024538551.1

16. 4-hydroxy-2-oxopentanoate aldolase(p-xylene), EC 4.1.3.43
   4-Hydroxy-2-oxohexanoic acid => Propanal + Pyruvate  (cytosol)
   Genes: WP_024538549.1

17. 2 hydroxymuconic semi aldehyde  p xylene, EC 3.7.1.9
   H2O + 2-Hydroxy-5-methyl-cis,cis-muconic semialdehyde => Formate + H+ + 2-Hydroxy-cis-hex-2,4-dienoate  (cytosol)
   Genes: WP_024538552.1

Subsystem: Aromatic Compounds Degradation, Toluene Pathway